Organism: Malikia spinosa. Proteins placed by automatic annotation (unreviewed entries).

Member: anhydro-N-acetylmuramic acid kinase (EC 2.7.1.170). Genes: anmK (C6P61_02175, A0A2S9KIP2)
  1,6-anhydro-N-acetyl-beta-muramate + ATP + H2O = N-acetyl-D-muramate 6-phosphate + ADP + H(+) [RHEA:24952]

Pathway: 1,6-anhydro-N-acetylmuramate degradation (amino-sugar metabolism) in Malikia spinosa.
